A KEGG organism pathway
Organism: Vreelandella venusta MA-ZP17-13 (Prokaryotes > Bacteria > other Gammaproteobacteria > Vreelandella)
Genes are placed on KEGG's reference pathway by orthology. The organism may not use every step.

## Genes
- EI420_00100: 5-formyltetrahydrofolate cyclo-ligase [K01934; EC 6.3.3.2]
- EI420_13605: dihydrofolate reductase [K00287; EC 1.5.1.3]
- EI420_02045: serine hydroxymethyltransferase [K00600; EC 2.1.2.1]
- EI420_13960: serine hydroxymethyltransferase [K00600; EC 2.1.2.1]
- EI420_13610: thymidylate synthase [K00560; EC 2.1.1.45]
- EI420_09610: methionine synthase [K00548; EC 2.1.1.13]

The pathway described above: Folate transport and metabolism - Vreelandella venusta MA-ZP17-13
KEGG pathway hvn04981
Class: Organismal Systems > Digestive system
